D-Amino acid metabolism - Populus euphratica (Euphrates poplar)
KEGG pathway peu00470
Organism: Populus euphratica (Euphrates poplar) (Eukaryotes > Plants > Eudicots > Willow family)
Genes are placed on KEGG's reference pathway by orthology. The organism may not use every step.
Class: Metabolism > Metabolism of other amino acids

Reactions
- L-Serine <=> D-Serine (R00589, EC 5.1.1.18). Catalysed by serine racemase: SR (105129039).
- D-Cysteine => Pyruvate. D-Cysteine + H2O <=> Hydrogen sulfide + Ammonia + Pyruvate (R01874, EC 4.4.1.15). Catalysed by D-cysteine desulfhydrase: 105138068, D-CDES (105108227).
- LL-2,6-Diaminoheptanedioate <=> meso-2,6-Diaminoheptanedioate (R02735, EC 5.1.1.7). Catalysed by diaminopimelate epimerase: 105141358, 105121917.
- meso-2,6-Diaminoheptanedioate => L-Lysine. meso-2,6-Diaminoheptanedioate <=> L-Lysine + CO2 (R00451, EC 4.1.1.20). Catalysed by diaminopimelate decarboxylase: 105142203, 105134683.
